Pathway: Sulfur metabolism - Francisella opportunistica
KEGG pathway foo00920
Organism: Francisella opportunistica (Prokaryotes > Bacteria > other Gammaproteobacteria > Francisella)
Projected from a reference pathway through KEGG orthologs, so not all of it need apply to this organism.
Class: Metabolism > Energy metabolism

Sulfur is an essential element for life and the metabolism of organic sulfur compounds plays an important role in the global sulfur cycle. Sulfur occurs in various oxidation states ranging from +6 in sulfate to -2 in sulfide (H2S). Sulfate reduction can occur in both an energy consuming assimilatory pathway and an energy producing dissimilatory pathway. The assimilatory pathway, which is found in a wide range of organisms, produces reduced sulfur compounds for the biosynthesis of S-containing amino acids and does not lead to direct excretion of sulfide. In the dissimilatory pathway, which is restricted to obligatory anaerobic bacterial and archaeal lineages, sulfate (or sulfur) is the terminal electron acceptor of the respiratory chain producing large quantities of inorganic sulfide. Both pathways start from the activation of sulfate by reaction with ATP to form adenylyl sulfate (APS). In the assimilatory pathway APS is converted to 3'-phosphoadenylyl sulfate (PAPS) and then reduced to sulfite, and sulfite is further reduced to sulfide by the assimilatory sulfite reductase. In the dissimilatory pathway APS is directly reduced to sulfite, and sulfite is further reduced to sulfide by the dissimilatory sulfite reductase. The capacity for oxidation of sulfur is quite widespread among bacteria and archaea, comprising phototrophs and chemolithoautotrophs. The SOX (sulfur-oxidation) system is a well-known sulfur oxidation pathway and is found in both photosynthetic and non-photosynthetic sulfur-oxidizing bacteria. Green sulfur bacteria and purple sulfur bacteria carry out anoxygenic photosynthesis with reduced sulfur compounds such as sulfide and elemental sulfur, as well as thiosulfate (in some species with the SOX system), as the electron donor for photoautotrophic growth. In some chemolithoautotrophic sulfur oxidizers (such as Thiobacillus denitrificans), it has been suggested that dissimilatory sulfur reduction enzymes operate in the reverse direction, forming a sulfur oxidation pathway from sulfite to APS and then to sulfate.

Reactions:
Sulfate <=> Adenylyl sulfate. ATP + Sulfate <=> Diphosphate + Adenylyl sulfate (R00529, EC 2.7.7.4). Catalysed by sulfate adenylyltransferase subunit 1: CGC45_04855; sulfate adenylyltransferase subunit 2: CGC45_04865.
Adenylyl sulfate => 3'-Phosphoadenylyl sulfate. ATP + Adenylyl sulfate <=> ADP + 3'-Phosphoadenylyl sulfate (R00509, EC 2.7.1.25). Catalysed by adenylylsulfate kinase: cysC (CGC45_04850).
S-Sulfanylglutathione => Sulfite. S-Sulfanylglutathione + Oxygen + H2O <=> Glutathione + Sulfite (R08678, EC 1.13.11.18). Catalysed by sulfur dioxygenase: CGC45_02025.
Thiosulfate => Sulfite. Thiosulfate + Cyanide ion <=> Sulfite + Thiocyanate (R01931, EC 2.8.1.1). Catalysed by thiosulfate/3-mercaptopyruvate sulfurtransferase: CGC45_00430.
